Chromatin organisation > post-translational histone modification > histone lysine methylation > JmjC group histone demethylase activities > histone demethylase (PKDM11)
Oropetium thomaeum, MapMan bin assignment (PLAZA 5.0)

Identifier: 12.3.3.8.7
Parent bin: Chromatin organisation > post-translational histone modification > histone lysine methylation > JmjC group histone demethylase activities

Genes assigned to this bin (1):
- Ot_Chr3_g25066
